UDP-alpha-D-glucuronate biosynthesis in Sparus aurata

Class: Nucleotide-sugar biosynthesis. Proteins placed by automatic annotation (unreviewed entries).

Sub-pathway: UDP-alpha-D-glucuronate from UDP-alpha-D-glucose
Step 1 of 1: UDP-glucose 6-dehydrogenase (EC 1.1.1.22). Genes: ugdh (A0A671TG35)
  UDP-alpha-D-glucose + 2 NAD(+) + H2O = UDP-alpha-D-glucuronate + 2 NADH + 3 H(+) [RHEA:23596]
